Organism: Cyanidioschyzon merolae
Source: MapMan bin assignment (Mercator4 X4, Ensembl Plants 39)

A1 (1):
CYME_CMP267C

MapMan bin: Lipid metabolism > lipid degradation > phospholipase activities
Identifier: 5.7.2
Parent bin: Lipid metabolism > lipid degradation
Child terms with annotated genes: Lipid metabolism > lipid degradation > phospholipase activities > phospholipase A1 activities (1)
